Ribosome 30S subunit in Nitrincola iocasae KXZD1103

Genome GCF_008727795.1 (Gammaproteobacteria); 21 of 21 orthologous groups present.

- RpsA, Ribosomal protein S1 (COG0539): F5I99_RS03860 (WP_151053735.1, 561 aa), F5I99_RS12785 (WP_151056586.1, 562 aa)
- RpsB, Ribosomal protein S2 (COG0052): F5I99_RS15110 (WP_151057410.1, 244 aa)
- RpsC, Ribosomal protein S3 (COG0092): F5I99_RS01235 (WP_151053282.1, 227 aa)
- RpsD, Ribosomal protein S4 or related protein (COG0522): F5I99_RS01325 (WP_151053292.1, 206 aa)
- RpsE, Ribosomal protein S5 (COG0098): F5I99_RS01290 (WP_036524438.1, 167 aa)
- RpsF, Ribosomal protein S6 (COG0360): F5I99_RS03295 (WP_151053638.1, 140 aa)
- RpsG, Ribosomal protein S7 (COG0049): F5I99_RS01185 (WP_036524672.1, 156 aa)
- RpsH, Ribosomal protein S8 (COG0096): F5I99_RS01275 (WP_151053287.1, 130 aa)
- RpsI, Ribosomal protein S9 (COG0103): F5I99_RS04200 (WP_151053798.1, 130 aa)
- RpsJ, Ribosomal protein S10 (COG0051): F5I99_RS01200 (WP_151053279.1, 103 aa)
- RpsK, Ribosomal protein S11 (COG0100): F5I99_RS01320 (WP_036524450.1, 129 aa)
- RpsL, Ribosomal protein S12 (COG0048): F5I99_RS01180 (WP_036524675.1, 124 aa)
- RpsM, Ribosomal protein S13 (COG0099): F5I99_RS01315 (WP_036524444.1, 118 aa)
- RpsN, Ribosomal protein S14 (COG0199): F5I99_RS01270 (WP_151053286.1, 101 aa)
- RpsO, Ribosomal protein S15P/S13E (COG0184): F5I99_RS02830 (WP_151053553.1, 89 aa)
- RpsP, Ribosomal protein S16 (COG0228): F5I99_RS15965 (WP_151057715.1, 83 aa)
- RpsQ, Ribosomal protein S17 (COG0186): F5I99_RS01250 (WP_151053283.1, 98 aa)
- RpsR, Ribosomal protein S18 (COG0238): F5I99_RS03300 (WP_036547161.1, 75 aa)
- RpsS, Ribosomal protein S19 (COG0185): F5I99_RS01225 (WP_036524409.1, 92 aa)
- RpsT, Ribosomal protein S20 (COG0268): F5I99_RS01820 (WP_151053376.1, 87 aa)
- RpsU, Ribosomal protein S21 (COG0828): F5I99_RS04410 (WP_036521983.1, 71 aa)
